Polypeptide chain elongation in Thermodesulforhabdus norvegica

Class: Protein biosynthesis. Proteins placed by automatic annotation (unreviewed entries).

Other members. Genes: efp (SAMN05660836_01073, A0A1I4SNJ9)
